XMP biosynthesis via de novo pathway in Clostridium tyrobutyricum DIVETGP

Class: Purine metabolism. Proteins placed by automatic annotation (unreviewed entries).

Sub-pathway: XMP from IMP
Step 1 of 1: IMP dehydrogenase (EC 1.1.1.205). Genes: guaB (CTDIVETGP_1860, W6N6H9)
  IMP + NAD(+) + H2O = XMP + NADH + H(+) [RHEA:11708]
